Organism: Aulographum hederae CBS 113979. Proteins placed by automatic annotation (unreviewed entries).

Sub-pathway: 2-dehydro-3-deoxy-D-gluconate from pectin
Step 1 of 5: pectinesterase (EC 3.1.1.11). Genes: K402DRAFT_372178 (A0A6G1H864)
  [(1->4)-alpha-D-galacturonosyl methyl ester](n) + n H2O = [(1->4)-alpha-D-galacturonosyl](n) + n methanol + n H(+) [RHEA:22380]

Not placed at a step:
Other members. Genes: K402DRAFT_462886 (A0A6G1H1S0), K402DRAFT_4169 (A0A6G1HGP0)

Pathway: pectin degradation (glycan metabolism) in Aulographum hederae CBS 113979.
